S-adenosylmethioninamine biosynthesis in Saccharothrix australiensis

Class: Amine and polyamine biosynthesis. Proteins placed by automatic annotation (unreviewed entries).

Sub-pathway: S-adenosylmethioninamine from S-adenosyl-L-methionine
Step 1 of 1: adenosylmethionine decarboxylase (EC 4.1.1.50). Genes: speH (C8E97_5474, A0A495W816)
  S-adenosyl-L-methionine + H(+) = S-adenosyl 3-(methylsulfanyl)propylamine + CO2 [RHEA:15981]
